Cysteine and methionine metabolism - Hydrogenobacter thermophilus
KEGG pathway hth00270
Organism: Hydrogenobacter thermophilus (Prokaryotes > Bacteria > Aquificota > Hydrogenobacter)
Derived from the reference map by orthology, which does not show that the pathway is active here.
Class: Metabolism > Amino acid metabolism

Cysteine and methionine are sulfur-containing amino acids. Cysteine is synthesized from serine through different pathways in different organism groups. In bacteria and plants, cysteine is converted from serine (via acetylserine) by transfer of hydrogen sulfide. In animals, methionine-derived homocysteine is used as sulfur source and its condensation product with serine (cystathionine) is converted to cysteine. Cysteine is metabolized to pyruvate in multiple routes. Methionine is an essential amino acid, which animals cannot synthesize. In bacteria and plants, methionine is synthesized from aspartate. S-Adenosylmethionine (SAM), synthesized from methionine and ATP, is a methyl group donor in many important transfer reactions including DNA methylation for regulation of gene expression. SAM may also be used to regenerate methionine in the methionine salvage pathway.

Methionine salvage pathway (module M00034, partly present):
(1) L-Methionine => S-Adenosyl-L-methionine. Orthophosphate + Diphosphate + S-Adenosyl-L-methionine <=> ATP + L-Methionine + H2O (R00177, EC 2.5.1.6). Catalysed by S-adenosylmethionine synthetase: metK2 (HTH_0608), metK1 (HTH_1593).
(2) S-Adenosyl-L-methionine => S-Adenosylmethioninamine. S-Adenosyl-L-methionine + H+ <=> S-Adenosylmethioninamine + CO2 (R00178, EC 4.1.1.50). Catalysed by S-adenosylmethionine decarboxylase: HTH_0682.
(3) S-Adenosylmethioninamine => 5'-Methylthioadenosine. S-Adenosylmethioninamine + Putrescine <=> 5'-Methylthioadenosine + Spermidine (R01920, EC 2.5.1.16). Catalysed by spermidine synthase: speE (HTH_0746).
(4) 5'-Methylthioadenosine => 5-Methylthio-D-ribose. Reaction R01401. No gene is listed for this step.
(5) 5-Methylthio-D-ribose => S-Methyl-5-thio-D-ribose 1-phosphate. Reaction R04143. No gene is listed for this step.
* Alternative to steps 4-5: 5'-Methylthioadenosine => S-Methyl-5-thio-D-ribose 1-phosphate. 5'-Methylthioadenosine + Orthophosphate <=> Adenine + S-Methyl-5-thio-D-ribose 1-phosphate (R01402, EC 2.4.2.28). Catalysed by purine-nucleoside/S-methyl-5'-thioadenosine phosphorylase / adenosine deaminase: HTH_1582.
(6) S-Methyl-5-thio-D-ribose 1-phosphate <=> S-Methyl-5-thio-D-ribulose 1-phosphate (R04420, EC 5.3.1.23). Catalysed by methylthioribose-1-phosphate isomerase: eif (HTH_0750).
(7) S-Methyl-5-thio-D-ribulose 1-phosphate => 2,3-Diketo-5-methylthiopentyl-1-phosphate. S-Methyl-5-thio-D-ribulose 1-phosphate <=> 2,3-Diketo-5-methylthiopentyl-1-phosphate + H2O (R07392, EC 4.2.1.109). Catalysed by methylthioribulose-1-phosphate dehydratase: HTH_1080.
(8) 2,3-Diketo-5-methylthiopentyl-1-phosphate => 2-Hydroxy-3-keto-5-methylthiopentenyl-1-phosphate. Reaction R07393. No gene is listed for this step.
(9) 2-Hydroxy-3-keto-5-methylthiopentenyl-1-phosphate => 1,2-Dihydroxy-5-(methylthio)pent-1-en-3-one. Reaction R07394. No gene is listed for this step.
* Alternative to steps 8-9: 2,3-Diketo-5-methylthiopentyl-1-phosphate => 1,2-Dihydroxy-5-(methylthio)pent-1-en-3-one. 2,3-Diketo-5-methylthiopentyl-1-phosphate + H2O <=> 1,2-Dihydroxy-5-(methylthio)pent-1-en-3-one + Orthophosphate (R07395, EC 3.1.3.77). Catalysed by enolase-phosphatase E1: HTH_1579.
(10) 1,2-Dihydroxy-5-(methylthio)pent-1-en-3-one => 4-Methylthio-2-oxobutanoic acid. 1,2-Dihydroxy-5-(methylthio)pent-1-en-3-one + Oxygen <=> 4-Methylthio-2-oxobutanoic acid + Formate (R07364, EC 1.13.11.54). Catalysed by 1,2-dihydroxy-3-keto-5-methylthiopentene dioxygenase: HTH_1580.
(11) 4-Methylthio-2-oxobutanoic acid => L-Methionine. Reaction R07396 or R12507. No gene is listed for this step.

Methionine biosynthesis, aspartate => homoserine => methionine (module M00017, partly present):
(1) L-Aspartate => 4-Phospho-L-aspartate. ATP + L-Aspartate <=> ADP + 4-Phospho-L-aspartate (R00480, EC 2.7.2.4). Catalysed by aspartate kinase: lysC (HTH_0440).
(2) 4-Phospho-L-aspartate => L-Aspartate 4-semialdehyde. L-Aspartate 4-semialdehyde + Orthophosphate + NADP+ <=> 4-Phospho-L-aspartate + NADPH + H+ (R02291, EC 1.2.1.11). Catalysed by aspartate-semialdehyde dehydrogenase: asd (HTH_0589).
(3) L-Aspartate 4-semialdehyde <=> L-Homoserine. L-Homoserine + NAD+ <=> L-Aspartate 4-semialdehyde + NADH + H+ (R01773, EC 1.1.1.3). Catalysed by homoserine dehydrogenase: thrA (HTH_0313). Alternatively: L-Homoserine + NADP+ <=> L-Aspartate 4-semialdehyde + NADPH + H+ (R01775, EC 1.1.1.3). Catalysed by homoserine dehydrogenase: thrA.
(4) L-Homoserine <=> O-Succinyl-L-homoserine. Reaction R01777. No gene is listed for this step.
(5) O-Succinyl-L-homoserine => L-Cystathionine. Reaction R03260. No gene is listed for this step.
(6) From the product of step 3: L-Homoserine => O-Phospho-L-homoserine. ATP + L-Homoserine <=> ADP + O-Phospho-L-homoserine (R01771, EC 2.7.1.39). Catalysed by homoserine kinase: thrB (HTH_1473).
(7) O-Phospho-L-homoserine => L-Cystathionine. Reaction R13363. No gene is listed for this step.
(8) L-Cystathionine => L-Homocysteine. Reaction R01286. No gene is listed for this step.
(9) L-Homocysteine => L-Methionine. 5-Methyltetrahydropteroyltri-L-glutamate + L-Homocysteine <=> Tetrahydropteroyltri-L-glutamate + L-Methionine (R04405, EC 2.1.1.14). Catalysed by 5-methyltetrahydropteroyltriglutamate--homocysteine methyltransferase: metE (HTH_1081).

Further reactions:
* S-Adenosyl-L-homocysteine => L-Homocysteine. S-Adenosyl-L-homocysteine + H2O <=> Adenosine + L-Homocysteine (R00192, EC 3.13.2.1). Catalysed by adenosylhomocysteinase: sam1 (HTH_0123).
* 5'-Methylthioadenosine => 5'-S-Methyl-5'-thioinosine. 5'-Methylthioadenosine + H2O <=> 5'-S-Methyl-5'-thioinosine + Ammonia (R09660, EC 3.5.4.31). Catalysed by 5-methylthioadenosine/S-adenosylhomocysteine deaminase: HTH_0139.
* 5'-S-Methyl-5'-thioinosine => S-Methyl-5-thio-D-ribose 1-phosphate. 5'-S-Methyl-5'-thioinosine + Orthophosphate <=> Hypoxanthine + S-Methyl-5-thio-D-ribose 1-phosphate (R09668, EC 2.4.2.44). Catalysed by 5'-methylthioinosine phosphorylase: HTH_1912.
* 1,2-Dihydroxy-5-(methylthio)pent-1-en-3-one => 3-(Methylthio)propanoate. 1,2-Dihydroxy-5-(methylthio)pent-1-en-3-one + Oxygen <=> 3-(Methylthio)propanoate + Formate + CO (R07363, EC 1.13.11.53). Catalysed by 1,2-dihydroxy-3-keto-5-methylthiopentene dioxygenase: HTH_1580.
* S-Inosyl-L-homocysteine => S-Adenosyl-L-homocysteine. S-Adenosyl-L-homocysteine + H2O <=> S-Inosyl-L-homocysteine + Ammonia (R00193, EC 3.5.4.28). Catalysed by 5-methylthioadenosine/S-adenosylhomocysteine deaminase: HTH_0139.
* 2-Oxobutanoate <=> (S)-2-Aminobutanoate. (S)-2-Aminobutanoate + 2-Oxoglutarate <=> 2-Oxobutanoate + L-Glutamate (R10991, EC 2.6.1.42). Catalysed by branched-chain amino acid aminotransferase: HTH_0234.
* 3-Sulfino-L-alanine => 3-Sulfinylpyruvate. 3-Sulfino-L-alanine + 2-Oxoglutarate <=> 3-Sulfinylpyruvate + L-Glutamate (R02619, EC 2.6.1.1). Catalysed by aspartate aminotransferase: amnT1 (HTH_0008).
* L-Cysteine <=> Mercaptopyruvate. L-Cysteine + 2-Oxoglutarate <=> Mercaptopyruvate + Glutamate (R00896, EC 2.6.1.1). Catalysed by aspartate aminotransferase: amnT1.
* L-Cysteate <=> 3-Sulfopyruvate. L-Cysteate + 2-Oxoglutarate <=> 3-Sulfopyruvate + L-Glutamate (R02433, EC 2.6.1.1). Catalysed by aspartate aminotransferase: amnT1.
* 3-Phosphonooxypyruvate <=> 3-Phospho-D-glycerate. 3-Phospho-D-glycerate + NAD+ <=> 3-Phosphonooxypyruvate + NADH + H+ (R01513, EC 1.1.1.95). Catalysed by D-3-phosphoglycerate dehydrogenase / 2-oxoglutarate reductase: serA (HTH_1866).
* O-Acetyl-L-serine => S-Sulfo-L-cysteine. O-Acetyl-L-serine + Thiosulfate <=> S-Sulfo-L-cysteine + Acetate (R03132, EC 2.5.1.144). Catalysed by S-sulfo-L-cysteine synthase (O-acetyl-L-serine-dependent): cysK (HTH_0951).
* (2R)-3-Sulfolactate <=> 3-Sulfopyruvate. (2R)-3-Sulfolactate + NAD+ <=> 3-Sulfopyruvate + NADH + H+ (R07136, EC 1.1.1.37). Catalysed by malate dehydrogenase: mdh (HTH_0756).
